# Parabacteroides merdae ATCC 43184

Carbohydrate-active enzymes of this genome, by CAZy family (locus or protein name [GenBank protein]).
Taxonomy ID: 411477
Lineage: cellular organisms; Bacteria; Pseudomonadati; FCB group; Bacteroidota/Chlorobiota group; Bacteroidota; Bacteroidia; Bacteroidales; Tannerellaceae; Parabacteroides; Parabacteroides merdae
Glycoside Hydrolases (GH) in 131 proteins; GlycosylTransferases (GT) in 61 proteins; Polysaccharide Lyases (PL) in 8 proteins; Carbohydrate Esterases (CE) in 10 proteins; Carbohydrate-Binding Modules (CBM) in 21 proteins

GH2
  NQ542_13560 [UWP45755.1]
  NQ542_17080 [UWP46408.1]
  NQ542_02540 [UWP48210.1]
  NQ542_13675 [UWP45777.1]
  NQ542_17035 [UWP46399.1]
  NQ542_13880 [UWP45815.1]
  NQ542_16770 [UWP46354.1]
  NQ542_00670 [UWP46649.1]
  NQ542_08565 [UWP48101.1]
  NQ542_00675 [UWP46650.1]
  NQ542_13850 [UWP45809.1]
  NQ542_09735 [UWP45042.1]
  NQ542_00970 [UWP46706.1]
  NQ542_03450 [UWP47160.1]
GH2+CBM32
  NQ542_08465 [UWP48081.1]
  NQ542_01000 [UWP46712.1]
GH3
  NQ542_10970 [UWP45273.1]
  NQ542_11980 [UWP45462.1]
  NQ542_02560 [UWP47002.1]
GH5
  NQ542_11615 [UWP45397.1]
GH13
  NQ542_02550 [UWP47000.1]
  NQ542_17610 [UWP46501.1]
GH16
  NQ542_17115 (fragment) [UWP46415.1]
  NQ542_16775 [UWP48306.1]
  NQ542_13610 [UWP45765.1]
GH20
  NQ542_12020 [UWP45469.1]
  NQ542_11870 [UWP45440.1]
  NQ542_05470 [UWP47513.1]
  NQ542_07810 [UWP47965.1]
  NQ542_14775 [UWP45981.1]
  NQ542_13835 [UWP45806.1]
  NQ542_11715 [UWP45411.1]
  NQ542_16765 [UWP46353.1]
  NQ542_14015 [UWP45840.1]
  NQ542_10850 (fragment) [UWP48255.1]
GH23
  NQ542_05250 [UWP47473.1]
  NQ542_07280 [UWP47864.1]
GH23+CBM50+CBM50
  NQ542_12110 [UWP45485.1]
GH24
  NQ542_08920 [UWP48171.1]
  NQ542_10560 [UWP45200.1]
GH28
  NQ542_15485 [UWP46117.1]
  NQ542_15470 [UWP48295.1]
  NQ542_15475 (fragment) [UWP46115.1]
GH29
  NQ542_02820 (fragment) [UWP47046.1]
  NQ542_13225 [UWP45695.1]
  NQ542_13900 [UWP45819.1]
GH31
  NQ542_13595 [UWP45762.1]
  NQ542_08080 [UWP48016.1]
GH31+CBM32
  NQ542_07070 [UWP47822.1]
GH32
  NQ542_13010 [UWP45653.1]
GH33
  NQ542_16405 [UWP48303.1]
  NQ542_16415 [UWP46288.1]
GH35+CBM32
  NQ542_13905 [UWP45820.1]
GH36
  NQ542_05320 [UWP47487.1]
GH43
  NQ542_00665 (fragment) [UWP46648.1]
  NQ542_08695 [UWP48127.1]
  NQ542_08690 [UWP48126.1]
  NQ542_14515 [UWP45937.1]
  NQ542_05180 [UWP47461.1]
  NQ542_02985 [UWP47075.1]
  NQ542_06185 [UWP47648.1]
GH43+CBM32
  NQ542_17585 (fragment) [UWP46497.1]
GH43+CBM91
  NQ542_00265 [UWP46571.1]
GH51
  NQ542_03100 [UWP47093.1]
  NQ542_05475 [UWP47514.1]
  NQ542_02090 [UWP46912.1]
GH57
  NQ542_08295 [UWP48051.1]
GH73
  NQ542_12160 [UWP45494.1]
  NQ542_06010 [UWP47614.1]
  NQ542_11240 [UWP45325.1]
  NQ542_15360 [UWP46093.1]
GH73+CBM50
  NQ542_09235 [UWP44949.1]
GH76
  NQ542_15750 [UWP46163.1]
GH78
  NQ542_06880 [UWP47785.1]
  NQ542_01370 [UWP46781.1]
  NQ542_05825 [UWP47582.1]
  NQ542_00150 [UWP46557.1]
  NQ542_14230 [UWP45882.1]
  NQ542_05820 [UWP47581.1]
  NQ542_05830 [UWP47583.1]
GH84
  NQ542_07105 [UWP47829.1]
GH88
  NQ542_17110 [UWP46414.1]
  NQ542_03445 [UWP47159.1]
  NQ542_11725 [UWP45413.1]
  NQ542_11580 [UWP45390.1]
GH89
  NQ542_13600 [UWP45763.1]
  NQ542_05125 [UWP47451.1]
GH92
  NQ542_07805 [UWP47964.1]
  NQ542_03825 [UWP47225.1]
  NQ542_10100 [UWP45109.1]
  NQ542_07200 [UWP47848.1]
  NQ542_01780 [UWP46857.1]
  NQ542_01790 [UWP46859.1]
  NQ542_12445 [UWP45548.1]
  NQ542_15670 [UWP46147.1]
  NQ542_01785 [UWP46858.1]
  NQ542_07195 [UWP47847.1]
  NQ542_15495 [UWP46119.1]
  NQ542_16715 [UWP46345.1]
GH95
  NQ542_13410 [UWP45727.1]
  NQ542_11610 [UWP45396.1]
  NQ542_13910 [UWP45821.1]
GH97
  NQ542_07430 [UWP47891.1]
  NQ542_17575 (fragment) [UWP46495.1]
  NQ542_17570 [UWP46494.1]
GH105
  NQ542_13455 [UWP45736.1]
  NQ542_02825 (fragment) [UWP47047.1]
  NQ542_02520 [UWP46995.1]
GH106
  NQ542_13030 [UWP45657.1]
  NQ542_15480 [UWP46116.1]
  NQ542_14225 [UWP45881.1]
GH109
  NQ542_06910 [UWP47791.1]
GH110
  NQ542_13755 [UWP45793.1]
GH116
  NQ542_08685 [UWP48125.1]
GH123
  NQ542_11640 [UWP45402.1]
GH125
  NQ542_15745 [UWP46162.1]
GH127
  NQ542_00600 [UWP46635.1]
GH130
  NQ542_17040 [UWP46400.1]
GH133
  NQ542_08305 [UWP48053.1]
GH136
  NQ542_15170 [UWP46058.1]
GH142
  NQ542_00605 [UWP46636.1]
GH154
  NQ542_11575 [UWP45389.1]
GH156
  NQ542_15490 [UWP46118.1]
GH159
  NQ542_01005 [UWP46713.1]
GH171
  NQ542_17295 [UWP46447.1]
GH177
  NQ542_09745 [UWP45044.1]
GT1
  NQ542_17495 [UWP46482.1]
GT2
  NQ542_03140 [UWP47100.1]
  NQ542_15395 [UWP46100.1]
  NQ542_15405 [UWP46102.1]
  NQ542_12710 [UWP45600.1]
  NQ542_00345 [UWP46586.1]
  NQ542_06060 [UWP47624.1]
  NQ542_04315 [UWP47311.1]
  NQ542_06080 [UWP47628.1]
  NQ542_05490 [UWP47516.1]
  NQ542_00050 [UWP46537.1]
  NQ542_03980 [UWP47255.1]
  NQ542_04330 [UWP47314.1]
  NQ542_01980 [UWP46891.1]
GT3
  NQ542_09130 [UWP44929.1]
GT4
  NQ542_10370 [UWP45163.1]
  NQ542_01465 [UWP46799.1]
  NQ542_04295 [UWP47307.1]
  NQ542_15315 (fragment) [UWP46085.1]
  NQ542_08300 [UWP48052.1]
  NQ542_01475 [UWP46801.1]
  NQ542_06045 [UWP47621.1]
  NQ542_01950 [UWP46885.1]
  NQ542_10395 [UWP45168.1]
  NQ542_15320 (fragment) [UWP46086.1]
  NQ542_06035 [UWP47619.1]
  NQ542_12680 [UWP45595.1]
  NQ542_12695 [UWP45598.1]
  NQ542_12735 [UWP45605.1]
  NQ542_06075 [UWP47627.1]
  NQ542_06050 [UWP47622.1]
  NQ542_01955 [UWP46886.1]
  NQ542_04320 [UWP47312.1]
  NQ542_04345 [UWP47317.1]
GT5
  NQ542_08285 (fragment) [UWP48049.1]
GT9
  NQ542_14950 [UWP46016.1]
GT11
  NQ542_15330 [UWP46088.1]
GT19
  NQ542_12225 (LpxB) [UWP45507.1]
GT26
  NQ542_04360 [UWP47320.1]
  NQ542_01445 [UWP46796.1]
  NQ542_10420 [UWP45173.1]
GT28
  NQ542_12315 (MurG) [UWP45524.1]
GT30
  NQ542_10105 [UWP45110.1]
GT32
  NQ542_07875 (fragment) [UWP47977.1]
  NQ542_06070 [UWP47626.1]
  NQ542_14975 [UWP46021.1]
GT35
  NQ542_09135 (GlgP) [UWP44930.1]
  NQ542_04930 (GlgP) [UWP47415.1]
GT51
  NQ542_07640 (MtgA) [UWP47932.1]
  NQ542_07385 [UWP47884.1]
  NQ542_07730 (PbpC) [UWP47949.1]
GT113
  NQ542_14955 (fragment) [UWP46017.1]
GT119
  NQ542_12320 [UWP45525.1]
  NQ542_01605 (RodA) [UWP46826.1]
GT128
  NQ542_01960 [UWP46887.1]
GTnc
  NQ542_08045 [UWP48009.1]
  NQ542_12690 [UWP45597.1]
  NQ542_15345 (fragment) [UWP48294.1]
  NQ542_08050 [UWP48010.1]
  NQ542_09635 [UWP45023.1]
  NQ542_01920 [UWP46879.1]
PL8
  NQ542_07375 [UWP47882.1]
  NQ542_11735 [UWP48260.1]
PL12
  NQ542_12685 [UWP45596.1]
PL33
  NQ542_17105 [UWP46413.1]
PL35
  NQ542_16190 [UWP46247.1]
  NQ542_11730 [UWP45414.1]
PL38
  NQ542_03430 [UWP47156.1]
PL40
  NQ542_11740 [UWP45415.1]
CE4
  NQ542_14630 [UWP45955.1]
CE7
  NQ542_00365 [UWP46590.1]
CE9
  NQ542_01020 (NagA) [UWP46716.1]
  NQ542_01025 (NagA) [UWP46717.1]
CE11
  NQ542_09260 [UWP44954.1]
CE15
  NQ542_10980 [UWP45275.1]
  NQ542_12650 [UWP45589.1]
CEnc
  NQ542_02815 [UWP47045.1]
CEnc+CE20
  NQ542_14020 [UWP45841.1]
CBM13+GH2
  NQ542_06875 [UWP47784.1]
CBM20+CBM20+GH77
  NQ542_00015 [UWP46531.1]
CBM32
  NQ542_16875 [UWP46370.1]
CBM32+GH2
  NQ542_14930 [UWP46012.1]
CBM50+CBM50
  NQ542_15795 [UWP46171.1]
CBM50+CBM50+CBM50
  NQ542_03860 [UWP47232.1]
CBM51
  NQ542_06155 [UWP47643.1]
  NQ542_05120 [UWP47450.1]
CBM62
  NQ542_16230 (fragment) [UWP46254.1]
CBM93+GH33
  NQ542_14010 [UWP45839.1]
CBMnc
  NQ542_15945 [UWP46201.1]
  NQ542_01775 [UWP46856.1]
CBMnc+GH78
  NQ542_08145 [UWP48024.1]